A KEGG organism pathway
Organism: Paraoerskovia sediminicola (Prokaryotes > Bacteria > Actinomycetota > Paraoerskovia)
Derived from the reference map by orthology, which does not show that the pathway is active here.

Reaction sequence 1 (genes listed for only part of it)
1) Tetrahydrofolate <=> 5,10-Methylenetetrahydrofolate. 5,10-Methylenetetrahydrofolate + Glycine + H2O <=> Tetrahydrofolate + L-Serine (R00945, EC 2.1.2.1). Catalysed by glycine hydroxymethyltransferase: glyA (GCM125_03480).
2) 5,10-Methylenetetrahydrofolate <=> 5,10-Methenyltetrahydrofolate. 5,10-Methylenetetrahydrofolate + NADP+ <=> 5,10-Methenyltetrahydrofolate + NADPH (R01220, EC 1.5.1.5). Catalysed by methylenetetrahydrofolate dehydrogenase (NADP+) / methenyltetrahydrofolate cyclohydrolase: folD (GCM125_03460).
3) 5,10-Methenyltetrahydrofolate <=> 10-Formyltetrahydrofolate. 5,10-Methenyltetrahydrofolate + H2O <=> 10-Formyltetrahydrofolate + H+ (R01655, EC 3.5.4.9). Catalysed by methylenetetrahydrofolate dehydrogenase (NADP+) / methenyltetrahydrofolate cyclohydrolase: folD.
4) 10-Formyltetrahydrofolate <=> Tetrahydrofolate. Reaction R00943. No gene is listed for this step.

Further reactions
* 5-Methyltetrahydrofolate <=> Tetrahydrofolate. 5-Methyltetrahydrofolate + L-Homocysteine <=> Tetrahydrofolate + L-Methionine (R00946, EC 2.1.1.13). Catalysed by 5-methyltetrahydrofolate--homocysteine methyltransferase: GCM125_26550.
* Tetrahydrofolate <=> 5,10-Methylenetetrahydrofolate. [Protein]-S8-aminomethyldihydrolipoyllysine + Tetrahydrofolate <=> Dihydrolipoylprotein + 5,10-Methylenetetrahydrofolate + Ammonia (R04125, EC 2.1.2.10). Catalysed by glycine cleavage system T protein (aminomethyltransferase): gcvT (GCM125_14610).
* 5,10-Methylenetetrahydrofolate <=> Dihydrofolate. dUMP + 5,10-Methylenetetrahydrofolate <=> Dihydrofolate + dTMP (R02101, EC 2.1.1.45). Catalysed by thymidylate synthase: thyA (GCM125_19870).
* Dihydrofolate <=> Tetrahydrofolate. Tetrahydrofolate + NAD+ <=> Dihydrofolate + NADH + H+ (R00936, EC 1.5.1.3). Catalysed by dihydrofolate reductase: GCM125_19880.
* Dihydrofolate <=> Tetrahydrofolate. Tetrahydrofolate + NADP+ <=> Dihydrofolate + NADPH + H+ (R00939, EC 1.5.1.3). Catalysed by dihydrofolate reductase: GCM125_19880.
* 5,10-Methylenetetrahydrofolate => 5-Methyltetrahydrofolate. 5-Methyltetrahydrofolate + NAD+ <=> 5,10-Methylenetetrahydrofolate + NADH + H+ (R07168, EC 1.5.1.54). Catalysed by methylenetetrahydrofolate reductase (NADH): GCM125_14740.
* 5,10-Methenyltetrahydrofolate => Folinic acid. Folinic acid <=> 5,10-Methenyltetrahydrofolate + H2O (R02300, EC 2.1.2.10). Catalysed by glycine cleavage system T protein (aminomethyltransferase): gcvT.
* 5,10-Methenyltetrahydrofolate => Tetrahydrofolate. 5'-Phosphoribosylglycinamide + 5,10-Methenyltetrahydrofolate + H2O <=> 5'-Phosphoribosyl-N-formylglycinamide + Tetrahydrofolate (R04326, EC 2.1.2.2). Catalysed by phosphoribosylglycinamide formyltransferase 1: purN (GCM125_03710).
* 10-Formyltetrahydrofolate => Tetrahydrofolate. 10-Formyltetrahydrofolate + H2O <=> Formate + Tetrahydrofolate (R00944, EC 3.5.1.10). Catalysed by formyltetrahydrofolate deformylase: GCM125_03510.
* 10-Formyltetrahydrofolate => Tetrahydrofolate. L-Methionyl-tRNA + 10-Formyltetrahydrofolate <=> Tetrahydrofolate + N-Formylmethionyl-tRNA (R03940, EC 2.1.2.9). Catalysed by methionyl-tRNA formyltransferase: fmt (GCM125_29570).
* 10-Formyltetrahydrofolate <=> Tetrahydrofolate. 10-Formyltetrahydrofolate + 5'-Phosphoribosylglycinamide <=> Tetrahydrofolate + 5'-Phosphoribosyl-N-formylglycinamide (R04325, EC 2.1.2.2). Catalysed by phosphoribosylglycinamide formyltransferase 1: purN.
* 10-Formyltetrahydrofolate <=> Tetrahydrofolate. 10-Formyltetrahydrofolate + 1-(5'-Phosphoribosyl)-5-amino-4-imidazolecarboxamide <=> Tetrahydrofolate + 1-(5'-Phosphoribosyl)-5-formamido-4-imidazolecarboxamide (R04560, EC 2.1.2.3). Catalysed by phosphoribosylaminoimidazolecarboxamide formyltransferase / IMP cyclohydrolase: purH (GCM125_03700).
* Folate => Tetrahydrofolate. Tetrahydrofolate + 2 NAD+ <=> Folate + 2 NADH + 2 H+ (R00937, EC 1.5.1.3). Catalysed by dihydrofolate reductase: GCM125_19880.
* Folate => Tetrahydrofolate. Tetrahydrofolate + 2 NADP+ <=> Folate + 2 NADPH + 2 H+ (R00940, EC 1.5.1.3). Catalysed by dihydrofolate reductase: GCM125_19880.
* Folate <=> Dihydrofolate. Dihydrofolate + NAD+ <=> Folate + NADH + H+ (R02235, EC 1.5.1.3). Catalysed by dihydrofolate reductase: GCM125_19880.
* Folate <=> Dihydrofolate. Dihydrofolate + NADP+ <=> Folate + NADPH + H+ (R02236, EC 1.5.1.3). Catalysed by dihydrofolate reductase: GCM125_19880.

This pathway is One carbon pool by folate - Paraoerskovia sediminicola.
KEGG pathway psek00670
Class: Metabolism > Metabolism of cofactors and vitamins

Modules complete in this genome
* Glycine cleavage system (M00621)
